Valine, leucine and isoleucine biosynthesis - Enterobacteriaceae endosymbiont of Plateumaris pusilla
KEGG pathway eep00290
Organism: Enterobacteriaceae endosymbiont of Plateumaris pusilla (Prokaryotes > Bacteria > Enterobacteria > unclassified Enterobacteriaceae)
Genes are placed on KEGG's reference pathway by orthology. The organism may not use every step.
Class: Metabolism > Amino acid metabolism

Valine/isoleucine biosynthesis, pyruvate => valine / 2-oxobutanoate => isoleucine (module M00019, complete in this genome):
1. Pyruvate => (S)-2-Acetolactate. (S)-2-Acetolactate + CO2 <=> 2 Pyruvate (R00226, EC 2.2.1.6). Catalysed by acetolactate synthase I/II/III large subunit: GJT83_01020; acetolactate synthase II small subunit: ilvM (GJT83_01015).
2. (S)-2-Acetolactate <=> 3-Hydroxy-3-methyl-2-oxobutanoic acid (R05071, EC 1.1.1.86). Catalysed by ketol-acid reductoisomerase: ilvC (GJT83_01000).
3. 3-Hydroxy-3-methyl-2-oxobutanoic acid <=> (R)-2,3-Dihydroxy-3-methylbutanoate. (R)-2,3-Dihydroxy-3-methylbutanoate + NADP+ <=> 3-Hydroxy-3-methyl-2-oxobutanoic acid + NADPH + H+ (R04440, EC 1.1.1.86). Catalysed by ketol-acid reductoisomerase: ilvC.
Alternative to steps 2-3: (S)-2-Acetolactate => (R)-2,3-Dihydroxy-3-methylbutanoate. (R)-2,3-Dihydroxy-3-methylbutanoate + NADP+ <=> (S)-2-Acetolactate + NADPH + H+ (R04439, EC 1.1.1.86). Catalysed by ketol-acid reductoisomerase: ilvC.
4. (R)-2,3-Dihydroxy-3-methylbutanoate => 3-Methyl-2-oxobutanoic acid. (R)-2,3-Dihydroxy-3-methylbutanoate <=> 3-Methyl-2-oxobutanoic acid + H2O (R04441, EC 4.2.1.9). Catalysed by dihydroxy-acid dehydratase: ilvD (GJT83_01005).
5. 3-Methyl-2-oxobutanoic acid => L-Valine. L-Valine + 2-Oxoglutarate <=> 3-Methyl-2-oxobutanoic acid + L-Glutamate (R01214, EC 2.6.1.42). Catalysed by branched-chain amino acid aminotransferase: GJT83_01010.
6. New starting compound: 2-Oxobutanoate => (S)-2-Aceto-2-hydroxybutanoate. Pyruvate + 2-Oxobutanoate <=> (S)-2-Aceto-2-hydroxybutanoate + CO2 (R08648, EC 2.2.1.6). Catalysed by acetolactate synthase I/II/III large subunit: GJT83_01020; acetolactate synthase II small subunit: ilvM.
7. (S)-2-Aceto-2-hydroxybutanoate <=> (R)-3-Hydroxy-3-methyl-2-oxopentanoate (R05069, EC 1.1.1.86). Catalysed by ketol-acid reductoisomerase: ilvC.
8. (R)-3-Hydroxy-3-methyl-2-oxopentanoate <=> (R)-2,3-Dihydroxy-3-methylpentanoate. (R)-2,3-Dihydroxy-3-methylpentanoate + NADP+ <=> (R)-3-Hydroxy-3-methyl-2-oxopentanoate + NADPH + H+ (R05068, EC 1.1.1.86). Catalysed by ketol-acid reductoisomerase: ilvC.
9. (R)-2,3-Dihydroxy-3-methylpentanoate => (S)-3-Methyl-2-oxopentanoic acid. (R)-2,3-Dihydroxy-3-methylpentanoate <=> (S)-3-Methyl-2-oxopentanoic acid + H2O (R05070, EC 4.2.1.9). Catalysed by dihydroxy-acid dehydratase: ilvD.
10. (S)-3-Methyl-2-oxopentanoic acid => L-Isoleucine. L-Isoleucine + 2-Oxoglutarate <=> (S)-3-Methyl-2-oxopentanoic acid + L-Glutamate (R02199, EC 2.6.1.42). Catalysed by branched-chain amino acid aminotransferase: GJT83_01010.

Leucine biosynthesis, 2-oxoisovalerate => 2-oxoisocaproate (module M00432, complete in this genome):
1. 3-Methyl-2-oxobutanoic acid + Acetyl-CoA => alpha-Isopropylmalate. alpha-Isopropylmalate + CoA <=> Acetyl-CoA + 3-Methyl-2-oxobutanoic acid + H2O (R01213, EC 2.3.3.13). Catalysed by 2-isopropylmalate synthase: leuA (GJT83_00270).
2. alpha-Isopropylmalate <=> (2R,3S)-3-Isopropylmalate. alpha-Isopropylmalate <=> 2-Isopropylmaleate + H2O (R03968, EC 4.2.1.33). Catalysed by 3-isopropylmalate/(R)-2-methylmalate dehydratase large subunit: leuC (GJT83_00280); 3-isopropylmalate/(R)-2-methylmalate dehydratase small subunit: leuD (GJT83_00285). Then: (2R,3S)-3-Isopropylmalate <=> 2-Isopropylmaleate + H2O (R04001, EC 4.2.1.33). Catalysed by 3-isopropylmalate/(R)-2-methylmalate dehydratase large subunit: leuC; 3-isopropylmalate/(R)-2-methylmalate dehydratase small subunit: leuD.
3. (2R,3S)-3-Isopropylmalate => 4-Methyl-2-oxopentanoate. (2R,3S)-3-Isopropylmalate + NAD+ <=> (2S)-2-Isopropyl-3-oxosuccinate + NADH + H+ (R04426, EC 1.1.1.85). Catalysed by 3-isopropylmalate dehydrogenase: leuB (GJT83_00275). Then: 4-Methyl-2-oxopentanoate + CO2 <=> (2S)-2-Isopropyl-3-oxosuccinate (R01652). Non-enzymatic.

Isoleucine biosynthesis, pyruvate => 2-oxobutanoate (module M00535, partly present):
1. Pyruvate => (R)-2-Methylmalate. Reaction R07399. No gene is listed for this step.
2. (R)-2-Methylmalate => 2-Methylmaleate. (R)-2-Methylmalate <=> 2-Methylmaleate + H2O (R03896, EC 4.2.1.35). Catalysed by 3-isopropylmalate/(R)-2-methylmalate dehydratase large subunit: leuC; 3-isopropylmalate/(R)-2-methylmalate dehydratase small subunit: leuD.
3. 2-Methylmaleate => D-erythro-3-Methylmalate. 2-Methylmaleate + H2O <=> D-erythro-3-Methylmalate (R03898, EC 4.2.1.35). Catalysed by 3-isopropylmalate/(R)-2-methylmalate dehydratase large subunit: leuC; 3-isopropylmalate/(R)-2-methylmalate dehydratase small subunit: leuD.
4. D-erythro-3-Methylmalate => 2-Oxobutanoate. 2-Oxobutanoate + CO2 + NADH + H+ <=> D-erythro-3-Methylmalate + NAD+ (R00994, EC 1.1.1.85). Catalysed by 3-isopropylmalate dehydrogenase: leuB.

Further reactions:
L-Leucine <=> 4-Methyl-2-oxopentanoate. L-Leucine + 2-Oxoglutarate <=> 4-Methyl-2-oxopentanoate + L-Glutamate (R01090, EC 2.6.1.42). Catalysed by branched-chain amino acid aminotransferase: GJT83_01010.

Compounds on the reference map, across all species:
Pyruvate; Acetyl-CoA; 2-Oxobutanoate; L-Leucine; 3-Methyl-2-oxobutanoic acid; L-Valine; L-Threonine; 4-Methyl-2-oxopentanoate; L-Isoleucine; (S)-3-Methyl-2-oxopentanoic acid; 2-Methylmaleate; alpha-Isopropylmalate; (R)-2-Methylmalate; 2-Isopropylmaleate; 3-Hydroxy-3-methyl-2-oxobutanoic acid; (2S)-2-Isopropyl-3-oxosuccinate; (R)-2,3-Dihydroxy-3-methylbutanoate; (2R,3S)-3-Isopropylmalate; (S)-2-Aceto-2-hydroxybutanoate; (R)-2,3-Dihydroxy-3-methylpentanoate; (S)-2-Acetolactate; D-erythro-3-Methylmalate; (R)-3-Hydroxy-3-methyl-2-oxopentanoate

Modules complete in this genome:
Valine/isoleucine biosynthesis, pyruvate => valine / 2-oxobutanoate => isoleucine (M00019)
Leucine biosynthesis, 2-oxoisovalerate => 2-oxoisocaproate (M00432)

Related pathways:
Glycine, serine and threonine metabolism; Valine, leucine and isoleucine degradation; Pyruvate metabolism
